MapMan bin: Cytoskeleton organisation > actin and tubulin folding > post-CCT Tubulin folding pathway > TFC tubulin folding cofactors > cofactor (TFC-C)
Species: Phyllostachys edulis
Database: MapMan bin assignment (PLAZA 5.0)
Identifier: 20.3.3.1.3
Parent bin: Cytoskeleton organisation > actin and tubulin folding > post-CCT Tubulin folding pathway > TFC tubulin folding cofactors

Genes assigned to this bin (2):
- PH02Gene06229
- PH02Gene46375
